Organism: Pelagivirga sediminicola. Proteins placed by automatic annotation (unreviewed entries).

Sub-pathway: 2-hydroxy-3-oxobutyl phosphate from D-ribulose 5-phosphate
Step 1 of 1: 3,4-dihydroxy-2-butanone-4-phosphate synthase (EC 4.1.99.12). Genes: ribB (DC366_03275, A0A2T7GC12)
  D-ribulose 5-phosphate = (2S)-2-hydroxy-3-oxobutyl phosphate + formate + H(+) [RHEA:18457]

Sub-pathway: 5-amino-6-(D-ribitylamino)uracil from GTP
Step 1 of 4: GTP cyclohydrolase II (EC 3.5.4.25). Genes: ribA (DC366_11500, A0A2T7G678)
  GTP + 4 H2O = 2,5-diamino-6-hydroxy-4-(5-phosphoribosylamino)-pyrimidine + formate + 2 phosphate + 3 H(+) [RHEA:23704]
Step 2 of 4: diaminohydroxyphosphoribosylaminopyrimidine deaminase (EC 3.5.4.26); 5-amino-6-(5-phosphoribosylamino)uracil reductase (EC 1.1.1.193). Genes: ribD (DC366_08395, A0A2T7G7U9)
  2,5-diamino-6-hydroxy-4-(5-phosphoribosylamino)-pyrimidine + H2O + H(+) = 5-amino-6-(5-phospho-D-ribosylamino)uracil + NH4(+) [RHEA:21868]
  5-amino-6-(5-phospho-D-ribitylamino)uracil + NADP(+) = 5-amino-6-(5-phospho-D-ribosylamino)uracil + NADPH + H(+) [RHEA:17845]

Sub-pathway: riboflavin from 2-hydroxy-3-oxobutyl phosphate and 5-amino-6-(D-ribitylamino)uracil
Step 1 of 2: 6,7-dimethyl-8-ribityllumazine synthase (EC 2.5.1.78). Genes: ribH (DC366_03270, A0A2T7GC17)
  (2S)-2-hydroxy-3-oxobutyl phosphate + 5-amino-6-(D-ribitylamino)uracil = 6,7-dimethyl-8-(1-D-ribityl)lumazine + phosphate + 2 H2O + H(+) [RHEA:26152]

Pathway: riboflavin biosynthesis (cofactor biosynthesis) in Pelagivirga sediminicola.
